XMP biosynthesis via de novo pathway in Pseudoclavibacter terrae

Class: Purine metabolism. Proteins placed by automatic annotation (unreviewed entries).

Sub-pathway: XMP from IMP
Step 1 of 1: IMP dehydrogenase (EC 1.1.1.205). Genes: guaB (F8O03_03230, A0A7J5B5A9)
  IMP + NAD(+) + H2O = XMP + NADH + H(+) [RHEA:11708]
